A KEGG organism pathway
Organism: Candidatus Chromulinivorax destructor (Prokaryotes > Bacteria > Bacteria incertae sedis > Chromulinivorax)
Genes are placed on KEGG's reference pathway by orthology. The organism may not use every step.
Only part of this genome's gene assignments is listed here.

Reactions:
  Glycine => L-Serine. 5,10-Methylenetetrahydrofolate + Glycine + H2O <=> Tetrahydrofolate + L-Serine (R00945, EC 2.1.2.1). Catalysed by glycine hydroxymethyltransferase: glyA (C0J27_03190).
  L-Serine => 5,10-Methylenetetrahydromethanopterin. L-Serine + 5,6,7,8-Tetrahydromethanopterin <=> 5,10-Methylenetetrahydromethanopterin + Glycine + H2O (R09099, EC 2.1.2.1). Catalysed by glycine hydroxymethyltransferase: glyA.

The pathway described above: Methane metabolism - Candidatus Chromulinivorax destructor
KEGG pathway cdes00680
Class: Metabolism > Energy metabolism
